Pathway: Pyruvate metabolism - Kushneria phosphatilytica
KEGG pathway kuy00620
Organism: Kushneria phosphatilytica (Prokaryotes > Bacteria > other Gammaproteobacteria > Kushneria)
Derived from the reference map by orthology, which does not show that the pathway is active here.
Class: Metabolism > Carbohydrate metabolism

## Pyruvate oxidation, pyruvate => acetyl-CoA (module M00307, complete in this genome)
Step 1: Pyruvate + Thiamin diphosphate => 2-(alpha-Hydroxyethyl)thiamine diphosphate. Pyruvate + Thiamin diphosphate <=> 2-(alpha-Hydroxyethyl)thiamine diphosphate + CO2 (R00014, EC 1.2.4.1). Catalysed by pyruvate dehydrogenase E1 component: aceE (FY550_04870).
Step 2: 2-(alpha-Hydroxyethyl)thiamine diphosphate + Enzyme N6-(lipoyl)lysine <=> [Dihydrolipoyllysine-residue acetyltransferase] S-acetyldihydrolipoyllysine + Thiamin diphosphate (R03270, EC 1.2.4.1). Catalysed by pyruvate dehydrogenase E1 component: aceE.
Step 3: [Dihydrolipoyllysine-residue acetyltransferase] S-acetyldihydrolipoyllysine <=> Acetyl-CoA + Enzyme N6-(dihydrolipoyl)lysine. Acetyl-CoA + Enzyme N6-(dihydrolipoyl)lysine <=> CoA + [Dihydrolipoyllysine-residue acetyltransferase] S-acetyldihydrolipoyllysine (R02569, EC 2.3.1.12). Catalysed by pyruvate dehydrogenase E2 component (dihydrolipoyllysine-residue acetyltransferase): aceF (FY550_04875).
  Alternative to steps 1-3: Pyruvate => Acetyl-CoA. Pyruvate + CoA + NAD+ <=> Acetyl-CoA + CO2 + NADH + H+ (R00209, EC 1.2.1.104). Catalysed by pyruvate dehydrogenase E1 component: aceE; dihydrolipoyl dehydrogenase: lpdA (FY550_05960); pyruvate dehydrogenase E2 component (dihydrolipoyllysine-residue acetyltransferase): aceF.
Step 4: Enzyme N6-(dihydrolipoyl)lysine <=> Enzyme N6-(lipoyl)lysine. Enzyme N6-(dihydrolipoyl)lysine + NAD+ <=> Enzyme N6-(lipoyl)lysine + NADH + H+ (R07618, EC 1.8.1.4). Catalysed by dihydrolipoyl dehydrogenase: lpdA.

## C4-dicarboxylic acid cycle, NADP - malic enzyme type (module M00172, partly present)
Step 1: Phosphoenolpyruvate => Oxaloacetate. Orthophosphate + Oxaloacetate <=> H2O + Phosphoenolpyruvate + CO2 (R00345, EC 4.1.1.31). Catalysed by phosphoenolpyruvate carboxylase: FY550_07595.
Step 2: Oxaloacetate <=> (S)-Malate. Reaction R00343. No gene is listed for this step.
Step 3: (S)-Malate <=> Pyruvate + CO2. (S)-Malate + NADP+ <=> Pyruvate + CO2 + NADPH + H+ (R00216, EC 1.1.1.40). Catalysed by malate dehydrogenase (oxaloacetate-decarboxylating)(NADP+): FY550_12875.
Step 4: Pyruvate <=> Phosphoenolpyruvate. Reaction R00206. No gene is listed for this step.

## Further reactions
  Acetyl phosphate <=> Acetate. ATP + Acetate <=> ADP + Acetyl phosphate (R00315, EC 2.7.2.1). Catalysed by acetate kinase: FY550_11745.
  Pyruvate <=> Phosphoenolpyruvate. ATP + Pyruvate + H2O <=> AMP + Phosphoenolpyruvate + Orthophosphate (R00199, EC 2.7.9.2). Catalysed by pyruvate, water dikinase: ppsA (FY550_15835).
  Phosphoenolpyruvate => Pyruvate. ATP + Pyruvate <=> ADP + Phosphoenolpyruvate (R00200, EC 2.7.1.40). Catalysed by pyruvate kinase: pyk (FY550_07175).
  Acetyl phosphate => Acetate. Acetyl phosphate + H2O <=> Acetate + Orthophosphate (R00317, EC 3.6.1.7). Catalysed by acylphosphatase: FY550_08340.
  Acetate <=> Acetyl adenylate. ATP + Acetate <=> Diphosphate + Acetyl adenylate (R00316, EC 6.2.1.1). Catalysed by acetyl-CoA synthetase: acs (FY550_04920).
  Acetyl adenylate <=> Acetyl-CoA. Acetyl adenylate + CoA <=> AMP + Acetyl-CoA (R00236, EC 6.2.1.1). Catalysed by acetyl-CoA synthetase: acs.
  Acetyl-CoA => Acetoacetyl-CoA. 2 Acetyl-CoA <=> CoA + Acetoacetyl-CoA (R00238, EC 2.3.1.9). Catalysed by acetyl-CoA C-acetyltransferase: FY550_01125, FY550_04250.
  (S)-Malate <=> Pyruvate. (S)-Malate + NAD+ <=> Pyruvate + CO2 + NADH + H+ (R00214, EC 1.1.1.38). Catalysed by malate dehydrogenase (oxaloacetate-decarboxylating): FY550_03015.
  Oxaloacetate => Pyruvate. Oxaloacetate <=> Pyruvate + CO2 (R00217, EC 4.1.1.112). Catalysed by oxaloacetate decarboxylase: FY550_15420.
  Pyruvate => Acetate. Pyruvate + Ubiquinone + H2O <=> Acetate + Ubiquinol + CO2 (R03145, EC 1.2.5.1). Catalysed by pyruvate dehydrogenase (quinone): poxB (FY550_00265), FY550_11175.
  Acetyl-CoA => Malonyl-CoA. ATP + Acetyl-CoA + HCO3- <=> ADP + Orthophosphate + Malonyl-CoA (R00742, EC 6.4.1.2). Catalysed by acetyl-CoA carboxylase, biotin carboxylase subunit: accC (FY550_07040); acetyl-CoA carboxylase carboxyl transferase subunit alpha: accA (FY550_13000); acetyl-CoA carboxylase carboxyl transferase subunit beta: FY550_06495; acetyl-CoA carboxylase biotin carboxyl carrier protein: FY550_07045; acetyl-CoA/propionyl-CoA/long-chain acyl-CoA carboxylase, biotin carboxylase, biotin carboxyl carrier protein: FY550_15860.
  Acetyl-CoA => alpha-Isopropylmalate. alpha-Isopropylmalate + CoA <=> Acetyl-CoA + 3-Methyl-2-oxobutanoic acid + H2O (R01213, EC 2.3.3.13). Catalysed by 2-isopropylmalate synthase: FY550_06235.
  (R)-Lactate <=> Pyruvate. (R)-Lactate + NAD+ <=> Pyruvate + NADH + H+ (R00704, EC 1.1.1.28). Catalysed by D-lactate dehydrogenase: FY550_00825.
  Oxaloacetate <=> Phosphoenolpyruvate. ATP + Oxaloacetate <=> ADP + Phosphoenolpyruvate + CO2 (R00341, EC 4.1.1.49). Catalysed by phosphoenolpyruvate carboxykinase (ATP): FY550_11835.
  Phosphoenolpyruvate => Pyruvate. Nucleoside triphosphate + Pyruvate <=> NDP + Phosphoenolpyruvate (R02320, EC 2.7.1.40). Catalysed by pyruvate kinase: pyk.
  (S)-Malate <=> Fumarate. (S)-Malate <=> Fumarate + H2O (R01082, EC 4.2.1.2). Catalysed by fumarate hydratase, class I: FY550_02545; fumarate hydratase, class II: FY550_09075.
  (S)-Malate <=> Oxaloacetate. (S)-Malate + FAD <=> Oxaloacetate + FADH2 (R01257, EC 1.1.5.4). Catalysed by malate dehydrogenase (quinone): FY550_11815.
  (S)-Lactate <=> (R)-Lactate (R01450, EC 5.1.2.1). Catalysed by lactate racemase: larA (FY550_02760).
  Ethanol <=> Acetaldehyde. Ethanol + NADP+ <=> Acetaldehyde + NADPH + H+ (R00746, EC 1.1.1.2). Catalysed by alcohol dehydrogenase (NADP+): FY550_04700.
  Acetaldehyde <=> Acetate. Acetaldehyde + NAD+ + H2O <=> Acetate + NADH + H+ (R00710, EC 1.2.1.3). Catalysed by aldehyde dehydrogenase (NAD+): FY550_15620; alcohol / (R,R)-butanediol / aldehyde dehydrogenase: FY550_11660.
  Acetaldehyde <=> Acetate. Acetaldehyde + NADP+ + H2O <=> Acetate + NADPH + H+ (R00711, EC 1.2.1.-). Catalysed by aldehyde dehydrogenase: FY550_03305.
  Ethanol <=> Acetaldehyde. Ethanol + NAD+ <=> Acetaldehyde + NADH + H+ (R00754, EC 1.1.1.1). Catalysed by S-(hydroxymethyl)glutathione dehydrogenase / alcohol dehydrogenase: FY550_05405; alcohol dehydrogenase, propanol-preferring: adhP (FY550_11680), FY550_16205; alcohol / (R,R)-butanediol / aldehyde dehydrogenase: FY550_11660.
  (R)-S-Lactoylglutathione => (R)-Lactate. (R)-S-Lactoylglutathione + H2O <=> Glutathione + (R)-Lactate (R01736, EC 3.1.2.6). Catalysed by hydroxyacylglutathione hydrolase: gloB (FY550_07910).
  (R)-Lactaldehyde <=> Methylglyoxal. (R)-Lactaldehyde + NAD+ <=> Methylglyoxal + NADH + H+ (R02527, EC 1.1.1.79). Catalysed by glyoxylate/hydroxypyruvate reductase: FY550_04085.
  Methylglyoxal => Pyruvate. Methylglyoxal + NAD+ + H2O <=> Pyruvate + NADH + H+ (R00203, EC 1.2.1.22). Catalysed by lactaldehyde dehydrogenase / glycolaldehyde dehydrogenase: aldA (FY550_06210).
  (S)-Lactaldehyde => (S)-Lactate. (S)-Lactaldehyde + NAD+ + H2O <=> (S)-Lactate + NADH + H+ (R01446, EC 1.2.1.22). Catalysed by lactaldehyde dehydrogenase / glycolaldehyde dehydrogenase: aldA.
  (R)-S-Lactoylglutathione <=> Methylglyoxal. (R)-S-Lactoylglutathione <=> Glutathione + Methylglyoxal (R02530, EC 4.4.1.5). Catalysed by lactoylglutathione lyase: FY550_03125, gloA (FY550_15790).

## Other genes on the map
  FY550_02250: fumarylacetoacetate hydrolase family protein [K29029; EC 5.3.2.2]

## Compounds on the reference map, across all species
Pyruvate; Acetyl-CoA; Acetate; Oxaloacetate; Succinate; Formate; Thiamin diphosphate; Phosphoenolpyruvate; Malonyl-CoA; Acetaldehyde; Fumarate; (S)-Malate; (S)-Lactate; Acetyl phosphate; (R)-Lactate; Acetoacetyl-CoA; (S)-Lactaldehyde; Ethanol; Methylglyoxal; (R)-Lactaldehyde; (R)-2-Hydroxybutane-1,2,4-tricarboxylate; (R)-2-Ethylmalate; alpha-Isopropylmalate; Acetylenedicarboxylate; (R)-S-Lactoylglutathione; 2-Hydroxyethylenedicarboxylate; 2-(alpha-Hydroxyethyl)thiamine diphosphate; Acetyl adenylate; 2-Propylmalate; Enzyme N6-(lipoyl)lysine; Enzyme N6-(dihydrolipoyl)lysine; [Dihydrolipoyllysine-residue acetyltransferase] S-acetyldihydrolipoyllysine

## Modules complete in this genome
  Pyruvate oxidation, pyruvate => acetyl-CoA (M00307)

## Related pathways
  Glycolysis / Gluconeogenesis; Citrate cycle (TCA cycle); Fatty acid biosynthesis; Alanine, aspartate and glutamate metabolism; Glycine, serine and threonine metabolism; Valine, leucine and isoleucine biosynthesis; Lysine biosynthesis; Glyoxylate and dicarboxylate metabolism; Propanoate metabolism; Butanoate metabolism; Nicotinate and nicotinamide metabolism
